Path2Models BMID000000141799: Ether lipid metabolism
Organism: Pan troglodytes
16 reactions and 49 genes.
The model assigns no subsystems; reactions are grouped by the KEGG pathway of their KEGG reaction, so a group may be only a fragment of its pathway. Arrows are two-way because the pipeline did not curate directions.

reaction | equation | compartment | EC | gene rule | PMID
1-Acyl-glycerone-3-phosphate:long-chain-alcohol O-3-phospho-2-oxopropanyltransferase | 1-acylglycerone 3-phosphate + fatty alcohol ⇌ Long-chain acid anion + O-alkylglycerone phosphate | intracellular | 2.5.1.26 | AGPS | -
1-Alkyl-2-acyl-sn-glycero-3-phosphate phosphohydrolase | H2O + 2-Acyl-1-alkyl-sn-glycero-3-phosphate ⇌ 2 H(+) + phosphate + 1-alkyl-2-acyl-sn-glycerol | intracellular | 3.1.3.4 | PLPP2 or PLPP3 or PLPP1 or LPIN2 or LPIN3 or LPIN1 | -
CDPethanolamine:1-alkyl-2-acylglycerol ethanolaminephosphotransferase | CDP-ethanolamine(1-) + 1-alkyl-2-acyl-sn-glycerol ⇌ CMP + 1-alkyl-2-acyl-sn-glycero-3-phosphoethanolamine | intracellular | 2.7.8.1 | SELENOI or CEPT1 | -
R07389 | 2-acyl-1-alkyl-sn-glycero-3-phosphocholine + CMP ⇌ CDP-choline(1-) + 1-alkyl-2-acyl-sn-glycerol | intracellular | 2.7.8.2 | CEPT1 or CHPT1 | -
CDP-choline:1-alkyl-2-acetylglycerol cholinephosphotransferase | H(+) + 1-alkyl-2-acetyl-sn-glycero-3-phosphocholine + CMP ⇌ 1-alkyl-2-acetyl-sn-glycerol + CDP-choline(1-) | intracellular | 2.7.8.2 | CEPT1 or CHPT1 | -
1-Alkyl-2-acetyl-sn-glycero-3-phosphocholine acetohydrolase | H(+) + 1-alkyl-sn-glycero-3-phosphocholine + acetate ⇌ 1-alkyl-2-acetyl-sn-glycero-3-phosphocholine + H2O | intracellular | 3.1.1.47 | PAFAH1B2 or PAFAH1B1 or PAFAH1B3 or PAFAH2 or PLA2G7 or LPCAT4 or LPCAT2 or LPCAT1 | -
Acetyl-CoA:1-alkyl-sn-glycero-3-phosphocholine 2-O-acetyltransferase | 1-alkyl-sn-glycero-3-phosphocholine + acetyl-CoA(4-) ⇌ CoA + 1-alkyl-2-acetyl-sn-glycero-3-phosphocholine | intracellular | 2.3.1.67 | LPCAT4 or LPCAT2 or LPCAT1 or PAFAH1B2 or PAFAH1B1 or PAFAH1B3 or PAFAH2 or PLA2G7 | -
Plasmanylcholine 2-acylhydrolase | 1-alkyl-sn-glycero-3-phosphocholine + fatty acid anion ⇌ 2-acyl-1-alkyl-sn-glycero-3-phosphocholine + H2O | intracellular | 3.1.1.4 | PLA2G4D or PLAAT3 or PLA2G4F or 453706 or PLA2G2A or PLA2G5 or PLB1 or PLA2G12B or PLA2G4E or PLA2G4C or PLA2G2D or PLA2G4A or PLA2G3 or PLA2G6 or PLA2G12A or LOC104004422 or 739798 or 740368 or PLA2G10 or PLA2G1B or LOC747584 or 748705 or PLA2G2E or PLA2G2F or 749457 or LPCAT2 or LPCAT1 | -
Acyl-CoA:1-alkyl-sn-glycero-3-phosphocholine O-acyltransferase | 1-alkyl-sn-glycero-3-phosphocholine + acyl-CoA ⇌ CoA + 2-acyl-1-alkyl-sn-glycero-3-phosphocholine | intracellular | 2.3.1.23, 2.3.1.63 | LPCAT2 or LPCAT1 or PLA2G4D or PLAAT3 or PLA2G4F or 453706 or PLA2G2A or PLA2G5 or PLB1 or PLA2G12B or PLA2G4E or PLA2G4C or PLA2G2D or PLA2G4A or PLA2G3 or PLA2G6 or PLA2G12A or LOC104004422 or 739798 or 740368 or PLA2G10 or PLA2G1B or LOC747584 or 748705 or PLA2G2E or PLA2G2F or 749457 | -
Plasmenylethanolamine 2-acylhydrolase | 1-(alk-1-enyl)-sn-glycero-3-phosphoethanolamine + fatty acid anion ⇌ 1-(alk-1-enyl)-2-acyl-sn-glycero-3-phosphoethanolamine + H2O | intracellular | 3.1.1.4 | PLA2G4D or PLAAT3 or PLA2G4F or 453706 or PLA2G2A or PLA2G5 or PLB1 or PLA2G12B or PLA2G4E or PLA2G4C or PLA2G2D or PLA2G4A or PLA2G3 or PLA2G6 or PLA2G12A or LOC104004422 or 739798 or 740368 or PLA2G10 or PLA2G1B or LOC747584 or 748705 or PLA2G2E or PLA2G2F or 749457 or LPCAT4 | -
Acyl-CoA:1-alkenylglycerophosphoethanolamine O-acyltransferase | CoA + 1-(alk-1-enyl)-2-acyl-sn-glycero-3-phosphoethanolamine ⇌ acyl-CoA + 1-(alk-1-enyl)-sn-glycero-3-phosphoethanolamine | intracellular | 2.3.1.121 | LPCAT4 or PLA2G4D or PLAAT3 or PLA2G4F or 453706 or PLA2G2A or PLA2G5 or PLB1 or PLA2G12B or PLA2G4E or PLA2G4C or PLA2G2D or PLA2G4A or PLA2G3 or PLA2G6 or PLA2G12A or LOC104004422 or 739798 or 740368 or PLA2G10 or PLA2G1B or LOC747584 or 748705 or PLA2G2E or PLA2G2F or 749457 | -
1-(1-Alkenyl)-sn-glycero-3-phosphoethanolamine ethanolaminehydrolase | H(+) + H2O + 1-(alk-1-enyl)-sn-glycero-3-phosphoethanolamine ⇌ ethanolamine + 1-(1-Alkenyl)-sn-glycero-3-phosphate | intracellular | 3.1.4.39 | ENPP2 | -
R07385 | H(+) + 1-(alk-1-enyl)-2-acyl-sn-glycero-3-phosphoethanolamine + H2O ⇌ ethanolamine + 2-Acyl-1-(1-alkenyl)-sn-glycero-3-phosphate | intracellular | 3.1.4.4 | PLD4 or PLD2 or PLD3 or PLD1 | -
Lysoplasmalogen ethanolamine phosphohydrolase | H2O + 1-(alk-1-enyl)-sn-glycero-3-phosphoethanolamine ⇌ H(+) + phosphoethanolamine + 1-(1-Alkenyl)-sn-glycerol | intracellular | 3.1.4.- | ENPP6 | -
Plasmenylethanolamine ethanolamine phosphohydrolase | H(+) + phosphoethanolamine + 1-O-(alk-1-enyl)-2-O-acylglycerol ⇌ 1-(alk-1-enyl)-2-acyl-sn-glycero-3-phosphoethanolamine + H2O | intracellular | 3.1.4.3 | SELENOI or CEPT1 | -
R07384 | H(+) + 1-(alk-1-enyl)-2-acyl-sn-glycero-3-phosphoethanolamine + CMP ⇌ 1-O-(alk-1-enyl)-2-O-acylglycerol + CDP-ethanolamine(1-) | intracellular | 2.7.8.1 | SELENOI or CEPT1 | -

Genes: AGPS, PLPP2, PLPP3, PLPP1, LPIN2, LPIN3, LPIN1, CEPT1, CHPT1, SELENOI, PAFAH1B2, PAFAH1B1, PAFAH1B3, PAFAH2, PLA2G7, LPCAT4, LPCAT2, LPCAT1, PLA2G4D, PLAAT3, PLA2G4F, 453706, PLA2G2A, PLA2G5, PLB1, PLA2G12B, PLA2G4E, PLA2G4C, PLA2G2D, PLA2G4A, PLA2G3, PLA2G6, PLA2G12A, LOC104004422, 739798, 740368, PLA2G10, PLA2G1B, LOC747584, 748705, PLA2G2E, PLA2G2F, 749457, PLD4, PLD2, PLD3, PLD1, ENPP2, ENPP6